L-histidine biosynthesis in Marinobacter oulmenensis

Class: Amino-acid biosynthesis. Proteins placed by automatic annotation (unreviewed entries).

Sub-pathway: L-histidine from 5-phospho-alpha-D-ribose 1-diphosphate
Step 1 of 9: ATP phosphoribosyltransferase (EC 2.4.2.17). Genes: hisG (HNR38_002633, A0A840UNB3)
  1-(5-phospho-beta-D-ribosyl)-ATP + diphosphate = 5-phospho-alpha-D-ribose 1-diphosphate + ATP [RHEA:18473]
Step 2 of 9: phosphoribosyl-ATP diphosphatase (EC 3.6.1.31). Genes: hisE (HNR38_000320, A0A840U4L4)
  1-(5-phospho-beta-D-ribosyl)-ATP + H2O = 1-(5-phospho-beta-D-ribosyl)-5'-AMP + diphosphate + H(+) [RHEA:22828]
Step 3 of 9: phosphoribosyl-AMP cyclohydrolase (EC 3.5.4.19); phosphoribosyl-ATP diphosphatase (EC 3.6.1.31). Genes: hisI (HNR38_000321, A0A840U6M7)
  1-(5-phospho-beta-D-ribosyl)-5'-AMP + H2O = 1-(5-phospho-beta-D-ribosyl)-5-[(5-phospho-beta-D-ribosylamino)methylideneamino]imidazole-4-carboxamide [RHEA:20049]
  1-(5-phospho-beta-D-ribosyl)-ATP + H2O = 1-(5-phospho-beta-D-ribosyl)-5'-AMP + diphosphate + H(+) [RHEA:22828]
Step 4 of 9: 1-(5-phosphoribosyl)-5-[(5-phosphoribosylamino)methylideneamino]imidazole-4-carboxamide isomerase (EC 5.3.1.16). Genes: hisA (HNR38_000449, A0A840UBD1)
  1-(5-phospho-beta-D-ribosyl)-5-[(5-phospho-beta-D-ribosylamino)methylideneamino]imidazole-4-carboxamide = 5-[(5-phospho-1-deoxy-D-ribulos-1-ylimino)methylamino]-1-(5-phospho-beta-D-ribosyl)imidazole-4-carboxamide [RHEA:15469]
Step 5 of 9: imidazole glycerol-phosphate synthase (EC 4.3.2.10). Genes: hisF (HNR38_000450, A0A840U4Z4)
  5-[(5-phospho-1-deoxy-D-ribulos-1-ylimino)methylamino]-1-(5-phospho-beta-D-ribosyl)imidazole-4-carboxamide + L-glutamine = D-erythro-1-(imidazol-4-yl)glycerol 3-phosphate + 5-amino-1-(5-phospho-beta-D-ribosyl)imidazole-4-carboxamide + L-glutamate + H(+) [RHEA:24793]
Step 5 of 9: imidazole glycerol-phosphate synthase (EC 4.3.2.10); glutaminase (EC 3.5.1.2). Genes: hisH (HNR38_000448, A0A840U9Z7)
  5-[(5-phospho-1-deoxy-D-ribulos-1-ylimino)methylamino]-1-(5-phospho-beta-D-ribosyl)imidazole-4-carboxamide + L-glutamine = D-erythro-1-(imidazol-4-yl)glycerol 3-phosphate + 5-amino-1-(5-phospho-beta-D-ribosyl)imidazole-4-carboxamide + L-glutamate + H(+) [RHEA:24793]
  L-glutamine + H2O = L-glutamate + NH4(+) [RHEA:15889]
Step 6 of 9: imidazoleglycerol-phosphate dehydratase (EC 4.2.1.19). Genes: hisB (HNR38_000447, A0A840U4C9)
  D-erythro-1-(imidazol-4-yl)glycerol 3-phosphate = 3-(imidazol-4-yl)-2-oxopropyl phosphate + H2O [RHEA:11040]
Step 7 of 9: histidinol-phosphate transaminase (EC 2.6.1.9). Genes: hisC (HNR38_000704, A0A840U5L4), hisC (HNR38_002635, A0A840UFA3)
  L-histidinol phosphate + 2-oxoglutarate = 3-(imidazol-4-yl)-2-oxopropyl phosphate + L-glutamate [RHEA:23744]
Step 9 of 9: histidinol dehydrogenase (EC 1.1.1.23). Genes: hisD (HNR38_002634, A0A840UAI0)
  L-histidinol + 2 NAD(+) + H2O = L-histidine + 2 NADH + 3 H(+) [RHEA:20641]

Not placed at a step:
Other members. Genes: hisZ (HNR38_002568, A0A840UCZ4)
